XMP biosynthesis via de novo pathway in Pseudoalteromonas espejiana

Class: Purine metabolism. Proteins placed by automatic annotation (unreviewed entries).

Sub-pathway: XMP from IMP
Step 1 of 1: IMP dehydrogenase (EC 1.1.1.205). Genes: guaB (PES01_09060, A0A510XTX0)
  IMP + NAD(+) + H2O = XMP + NADH + H(+) [RHEA:11708]
